FMN biosynthesis in Thermosipho africanus TCF52B

Class: Cofactor biosynthesis. Proteins placed by automatic annotation (unreviewed entries).

Sub-pathway: FMN from riboflavin (ATP route)
Step 1 of 1: riboflavin kinase (EC 2.7.1.26); FAD synthase (EC 2.7.7.2). Genes: ribF (THA_588, B7IG61)
  riboflavin + ATP = FMN + ADP + H(+) [RHEA:14357]
  FMN + ATP + H(+) = FAD + diphosphate [RHEA:17237]
